Subunit: POC1A
Organism: Homo sapiens

Predicted complexes listed under this subunit:
1. POC1A, AKIP1 [hu.MAP]
2. BGLAP, POC1A [hu.MAP3]